Glycosphingolipid biosynthesis - globo and isoglobo series - Paramisgurnus dabryanus (large-scale loach)
KEGG pathway pdab00603
Organism: Paramisgurnus dabryanus (large-scale loach) (Eukaryotes > Animals > Fishes > Cypriniformes)
Derived from the reference map by orthology, which does not show that the pathway is active here.
Class: Metabolism > Glycan biosynthesis and metabolism

Reactions
  iGb4-Cer => (Gal)2 (GalNAc)2 (Glc)1 (Cer)1. UDP-N-acetyl-D-galactosamine + iGb4-Cer <=> UDP + G02977 (R11322, EC 2.4.1.88). Catalysed by globoside alpha-N-acetylgalactosaminyltransferase: 135733069.
  Globotriaosylceramide => Lactosylceramide. H2O + Globotriaosylceramide <=> D-Galactose + Lactosylceramide (R05961, EC 3.2.1.22). Catalysed by alpha-galactosidase: gla (135758345).
  Globoside => Globotriaosylceramide. H2O + Globoside <=> N-Acetyl-D-galactosamine + Globotriaosylceramide (R05963, EC 3.2.1.52). Catalysed by hexosaminidase: hexb (135748575), hexa (135781590).
  (Gal)4 (GalNAc)1 (Glc)1 (GlcNAc)1 (Cer)1 => (Gal)4 (GalNAc)1 (Glc)1 (GlcNAc)1 (LFuc)1 (Cer)1. GDP-L-fucose + G00103 <=> GDP + G00104 (R05904, EC 2.4.1.152). Catalysed by 4-galactosyl-N-acetylglucosaminide 3-alpha-L-fucosyltransferase: 135727351, 135729973.
  Galactosylgloboside => Monosialylgalactosylgloboside. CMP-N-acetylneuraminate + Galactosylgloboside <=> CMP + Monosialylgalactosylgloboside (R05967, EC 2.4.3.2). Catalysed by beta-galactoside alpha-2,3-sialyltransferase (sialyltransferase 4B): st3gal2 (135769567).
  Monosialylgalactosylgloboside => V3(NeuAc)2-Gb5Cer. Monosialylgalactosylgloboside + CMP-N-acetylneuraminate <=> V3(NeuAc)2-Gb5Cer + CMP (R13175, EC 2.4.3.8). Catalysed by alpha-N-acetylneuraminate alpha-2,8-sialyltransferase (sialyltransferase 8A): st8sia1 (135760618).
  Globoside => Forssman antigen. UDP-N-acetyl-D-galactosamine + Globoside <=> UDP + Forssman antigen (R05965, EC 2.4.1.88). Catalysed by globoside alpha-N-acetylgalactosaminyltransferase: 135733069.
  Forssman antigen => Globoside. H2O + Forssman antigen <=> N-Acetyl-D-galactosamine + Globoside (R05966, EC 3.2.1.49). Catalysed by alpha-N-acetylgalactosaminidase: naga (135745894).
